Acetyl-CoA biosynthesis in Spiroplasma floricola 23-6

Class: Metabolic intermediate biosynthesis. Proteins placed by automatic annotation (unreviewed entries).

Sub-pathway: acetyl-CoA from acetate
Step 1 of 2: acetate kinase (EC 2.7.2.1). Genes: ackA (SFLOR_v1c10000, A0A2K8SFL8)
  acetate + ATP = acetyl phosphate + ADP [RHEA:11352]
